# Photosynthesis > photophosphorylation > chlororespiration > NADH dehydrogenase-like (NDH) complex > lumen subcomplex L > component PnsL2/PQL1

Organism: Miscanthus sinensis
Source: MapMan bin assignment (PLAZA 5.0)

Genes assigned to this bin (2):
- Misin07G381900
- Misin08G178000

Identifier: 1.1.8.1.4.2
Parent bin: Photosynthesis > photophosphorylation > chlororespiration > NADH dehydrogenase-like (NDH) complex > lumen subcomplex L
